L-valine biosynthesis in Marinomonas posidonica IVIA-Po-181

Class: Amino-acid biosynthesis. Proteins placed by automatic annotation (unreviewed entries).

Sub-pathway: L-valine from pyruvate
Step 1 of 4: acetolactate synthase (EC 2.2.1.6). Genes: Mar181_2585 (F6CXK0), Mar181_2586 (F6CXK1)
  2 pyruvate + H(+) = (2S)-2-acetolactate + CO2 [RHEA:25249]
Step 2 of 4: ketol-acid reductoisomerase (NADP(+)) (EC 1.1.1.86); ketol-acid reductoisomerase [NAD(P)(+)] (EC 1.1.1.383). Genes: ilvC (Mar181_2965, F6D0W0)
  (2R)-2,3-dihydroxy-3-methylbutanoate + NADP(+) = (2S)-2-acetolactate + NADPH + H(+) [RHEA:22068]
  (2R,3R)-2,3-dihydroxy-3-methylpentanoate + NADP(+) = (S)-2-ethyl-2-hydroxy-3-oxobutanoate + NADPH + H(+) [RHEA:13493]
Step 3 of 4: dihydroxy-acid dehydratase (EC 4.2.1.9). Genes: ilvD (Mar181_0631, F6D0G6)
  (2R,3R)-2,3-dihydroxy-3-methylpentanoate = (S)-3-methyl-2-oxopentanoate + H2O [RHEA:27694]
  (2R)-2,3-dihydroxy-3-methylbutanoate = 3-methyl-2-oxobutanoate + H2O [RHEA:24809]
Step 4 of 4: branched-chain-amino-acid transaminase (EC 2.6.1.42). Genes: Mar181_2209 (F6CUC8)
  L-leucine + 2-oxoglutarate = 4-methyl-2-oxopentanoate + L-glutamate [RHEA:18321]
  L-isoleucine + 2-oxoglutarate = (S)-3-methyl-2-oxopentanoate + L-glutamate [RHEA:24801]
  L-valine + 2-oxoglutarate = 3-methyl-2-oxobutanoate + L-glutamate [RHEA:24813]
